Organism: Ureaplasma parvum serovar 3 ATCC 700970, genome GCF_000006625.1 (Mycoplasmota); 2 of 9 orthologous groups of one pathway present.

- NIF3, GTP cyclohydrolase II (COG0327; EC 3.5.4.16): UU_RS01850 (WP_006688492.1, 262 aa)
- FolA, Dihydrofolate reductase (COG0262; EC 1.5.1.3): UU_RS00615 (WP_006689146.1, 156 aa)
Not found in this genome: FolE (COG0302), FolE2 (COG1469), PhoA (COG1785), FolB (COG1539), FolK (COG0801), FolP (COG0294), FolC (COG0285)

Pathway or system: Folate biosynthesis.
